One subsystem of AGORA2 Murdochiella vaginalis DSM 102237, a genome-scale metabolic model of Murdochiella vaginalis DSM 102237, version 2.01: 7 reactions and 9 genes.
Reactions are grouped by the subsystem they have in other AGORA2 strains.

- ATP + Water + L-methionine ⇌ S-Adenosyl-L-methionine + hydrogenphosphate + Diphosphate in the cytoplasm. methionine adenosyltransferase, reversible, encoded by BN8034_RS01605 or BN8034_RS07495.
- Phosphoadenosine phosphosulfate + Reduced thioredoxin → 2 proton + adenosine 3,5-bismonophosphate(4-) + Sulfite + Oxidized thioredoxin in the cytoplasm. RE3009C, encoded by BN8034_RS01070.
- O-Acetyl-L-serine + Reduced thioredoxin + thiosulfate(2-) ⇌ Acetate + L-cysteine + proton + Sulfite + Oxidized thioredoxin in the cytoplasm. cysteine synthase (Thiosulfate) (EC 2.5.1.47), encoded by BN8034_RS00745.
- 2-Oxoglutarate + L-cysteine ⇌ L-glutamate + 3-mercaptopyruvate in the cytoplasm. Cysteine Transaminase (EC 2.6.1.1, 2.6.1.3), encoded by BN8034_RS04415 or BN8034_RS02590.
- Acetyl-CoA + L-serine → O-Acetyl-L-serine + Coenzyme A in the cytoplasm. Serine acetyltransferase (EC 2.3.1.30), encoded by BN8034_RS00750.
- O-Acetyl-L-serine + Hydrogen sulfide → Acetate + L-cysteine + proton in the cytoplasm. cysteine synthase (EC 2.5.1.47), encoded by BN8034_RS00745.
- L-serine → Ammonium + Pyruvate in the cytoplasm. L-Serine Ammonia-Lyase Ec:4.3.1.17, encoded by BN8034_RS01160 and BN8034_RS01165.

Genes: BN8034_RS00745, BN8034_RS04415, BN8034_RS02590, BN8034_RS01605, BN8034_RS07495, BN8034_RS01070, BN8034_RS00750, BN8034_RS01160, BN8034_RS01165

Subsystem: Methionine and cysteine metabolism